Fatty acid biosynthesis in Thermus filiformis

Class: Lipid metabolism. Proteins placed by automatic annotation (unreviewed entries).

Member: beta-ketoacyl-[acyl-carrier-protein] synthase III (EC 2.3.1.180). Genes: fabH (THFILI_03540, A0A0D6XAJ1)
  malonyl-[ACP] + acetyl-CoA + H(+) = 3-oxobutanoyl-[ACP] + CO2 + CoA [RHEA:12080]
Member: 3-oxoacyl-[acyl-carrier-protein] reductase (EC 1.1.1.100). Genes: THFILI_03530 (A0A0D6XAA8)
  a (3R)-hydroxyacyl-[ACP] + NADP(+) = a 3-oxoacyl-[ACP] + NADPH + H(+) [RHEA:17397]
Member: beta-ketoacyl-[acyl-carrier-protein] synthase I (EC 2.3.1.41); beta-ketoacyl-[acyl-carrier-protein] synthase II (EC 2.3.1.179). Genes: THFILI_03520 (A0A0A2WM74)
  a fatty acyl-[ACP] + malonyl-[ACP] + H(+) = a 3-oxoacyl-[ACP] + holo-[ACP] + CO2 [RHEA:22836]
  (9Z)-hexadecenoyl-[ACP] + malonyl-[ACP] + H(+) = 3-oxo-(11Z)-octadecenoyl-[ACP] + holo-[ACP] + CO2 [RHEA:55040]
Other members. Genes: acpP (THFILI_03525, A0A0A2WQ82), THFILI_02765 (A0A0A2X860)
